Methane metabolism - Xenorhabdus sp. TH1
KEGG pathway xet00680
Organism: Xenorhabdus sp. TH1 (Prokaryotes > Bacteria > Enterobacteria > Xenorhabdus)
Projected from a reference pathway through KEGG orthologs, so not all of it need apply to this organism.
Only part of this genome's gene assignments is listed here.
Class: Metabolism > Energy metabolism

Serine biosynthesis, glycerate-3P => serine (module M00020, partly present)
(1) 3-Phospho-D-glycerate => 3-Phosphonooxypyruvate. Reaction R01513.
(2) 3-Phosphonooxypyruvate => O-Phospho-L-serine. O-Phospho-L-serine + 2-Oxoglutarate <=> 3-Phosphonooxypyruvate + L-Glutamate (R04173, EC 2.6.1.52). Catalysed by phosphoserine aminotransferase: serC (WDV74_10585).
(3) O-Phospho-L-serine => L-Serine. O-Phospho-L-serine + H2O <=> L-Serine + Orthophosphate (R00582, EC 3.1.3.3). Catalysed by phosphoserine phosphatase: serB (WDV74_13595).

Formaldehyde assimilation, xylulose monophosphate pathway (module M00344, partly present)
(1) Formaldehyde => Glycerone. Reaction R01440.
(2) Glycerone => Glycerone phosphate. Reaction R01011.
(3) Glycerone phosphate <=> D-Fructose 1,6-bisphosphate. D-Fructose 1,6-bisphosphate <=> Glycerone phosphate + D-Glyceraldehyde 3-phosphate (R01068, EC 4.1.2.13). Catalysed by fructose-bisphosphate aldolase, class II: fbaA (WDV74_12820); fructose-bisphosphate aldolase, class I: fbaB (WDV74_10095).
(4) D-Fructose 1,6-bisphosphate => D-Fructose 6-phosphate. D-Fructose 1,6-bisphosphate + H2O <=> D-Fructose 6-phosphate + Orthophosphate (R00762, EC 3.1.3.11). Catalysed by fructose-1,6-bisphosphatase I: fbp (WDV74_15065).

Further reactions
- Glycine => L-Serine. 5,10-Methylenetetrahydrofolate + Glycine + H2O <=> Tetrahydrofolate + L-Serine (R00945, EC 2.1.2.1). Catalysed by glycine hydroxymethyltransferase: glyA (WDV74_04740).
- 2-Phospho-D-glycerate <=> Phosphoenolpyruvate. 2-Phospho-D-glycerate <=> Phosphoenolpyruvate + H2O (R00658, EC 4.2.1.11). Catalysed by enolase 1/2/3: eno (WDV74_03570).
- Phosphoenolpyruvate => Oxaloacetate. Orthophosphate + Oxaloacetate <=> H2O + Phosphoenolpyruvate + CO2 (R00345, EC 4.1.1.31). Catalysed by phosphoenolpyruvate carboxylase: ppc (WDV74_15965).
- Oxaloacetate => (S)-Malate. (S)-Malate + NAD+ <=> Oxaloacetate + NADH + H+ (R00342, EC 1.1.1.37). Catalysed by malate dehydrogenase: mdh (WDV74_15040).
- Acetate <=> Acetyl phosphate. ATP + Acetate <=> ADP + Acetyl phosphate (R00315, EC 2.7.2.1). Catalysed by acetate kinase: ackA (WDV74_05475).
- Acetyl phosphate <=> Acetyl-CoA. Acetyl-CoA + Orthophosphate <=> CoA + Acetyl phosphate (R00230, EC 2.3.1.8). Catalysed by phosphate acetyltransferase: pta (WDV74_05470).
- Acetate <=> Acetyl-CoA. ATP + Acetate + CoA <=> AMP + Diphosphate + Acetyl-CoA (R00235, EC 6.2.1.1). Catalysed by acetyl-CoA synthetase: acs (WDV74_00190).
- (2R)-3-Sulfolactate => 3-Sulfopyruvate. (2R)-3-Sulfolactate + NAD+ <=> 3-Sulfopyruvate + NADH + H+ (R07136, EC 1.1.1.37). Catalysed by malate dehydrogenase: mdh.
- D-Fructose 6-phosphate => D-Fructose 1,6-bisphosphate. ATP + D-Fructose 6-phosphate <=> ADP + D-Fructose 1,6-bisphosphate (R00756, EC 2.7.1.11). Catalysed by 6-phosphofructokinase 1: pfkA (WDV74_16105).
- L-Serine => 5,10-Methylenetetrahydromethanopterin. L-Serine + 5,6,7,8-Tetrahydromethanopterin <=> 5,10-Methylenetetrahydromethanopterin + Glycine + H2O (R09099, EC 2.1.2.1). Catalysed by glycine hydroxymethyltransferase: glyA.
- 2-Phospho-D-glycerate <=> 3-Phospho-D-glycerate (R01518, EC 5.4.2.11). Catalysed by 2,3-bisphosphoglycerate-dependent phosphoglycerate mutase: gpmA (WDV74_11130); 2,3-bisphosphoglycerate-dependent phosphoglycerate mutase: gpmB (WDV74_13645).
- Formate => CO2. Formate + NAD+ <=> H+ + CO2 + NADH (R00519, EC 1.17.1.9). Catalysed by formate dehydrogenase major subunit: fdnG (WDV74_16485); formate dehydrogenase iron-sulfur subunit: fdxH (WDV74_16480); formate dehydrogenase subunit gamma: fdoI (WDV74_16475).
- Pyruvate => Phosphoenolpyruvate. ATP + Pyruvate + H2O <=> AMP + Phosphoenolpyruvate + Orthophosphate (R00199, EC 2.7.9.2). Catalysed by pyruvate, water dikinase: ppsA (WDV74_09565).
- S-Formylglutathione => Formate. S-Formylglutathione + H2O <=> Formate + Glutathione (R00527, EC 3.1.2.12). Catalysed by S-formylglutathione hydrolase: fghA (WDV74_07800).
